Nicotinate and nicotinamide metabolism - Paraburkholderia sprentiae
KEGG pathway pspw00760
Organism: Paraburkholderia sprentiae (Prokaryotes > Bacteria > Betaproteobacteria > Paraburkholderia)
Genes are placed on KEGG's reference pathway by orthology. The organism may not use every step.
Class: Metabolism > Metabolism of cofactors and vitamins

NAD biosynthesis, aspartate => quinolinate => NAD (module M00115, complete in this genome):
Step 1: L-Aspartate => Iminoaspartate. L-Aspartate + Oxygen <=> Iminoaspartate + Hydrogen peroxide (R00481, EC 1.4.3.16). Catalysed by L-aspartate oxidase: nadB (BJG93_00175).
Step 2: Iminoaspartate => Quinolinate. Quinolinate + 2 H2O + Orthophosphate <=> Iminoaspartate + Glycerone phosphate (R04292, EC 2.5.1.72). Catalysed by quinolinate synthase: nadA (BJG93_00165).
Step 3: Quinolinate => Nicotinate D-ribonucleotide. Nicotinate D-ribonucleotide + Diphosphate + CO2 <=> Quinolinate + 5-Phospho-alpha-D-ribose 1-diphosphate (R03348, EC 2.4.2.19). Catalysed by nicotinate-nucleotide pyrophosphorylase (carboxylating): nadC (BJG93_00170).
Step 4: Nicotinate D-ribonucleotide <=> Deamino-NAD+. ATP + Nicotinate D-ribonucleotide <=> Diphosphate + Deamino-NAD+ (R03005, EC 2.7.7.18). Catalysed by nicotinate-nucleotide adenylyltransferase: BJG93_08105.
Step 5: Deamino-NAD+ => NAD+. ATP + Deamino-NAD+ + Ammonia <=> AMP + Diphosphate + NAD+ (R00189, EC 6.3.1.5). Catalysed by NAD+ synthase: nadE (BJG93_30725). Alternatively: ATP + Deamino-NAD+ + L-Glutamine + H2O <=> AMP + Diphosphate + NAD+ + L-Glutamate (R00257, EC 6.3.5.1). Catalysed by NAD+ synthase (glutamine-hydrolysing): BJG93_08755.

Further reactions:
- Nicotinate => 6-Hydroxynicotinate. Nicotinate + H2O + 2 Ferricytochrome <=> 6-Hydroxynicotinate + 2 Ferrocytochrome + 2 H+ (R09473, EC 1.17.2.1). Catalysed by nicotinate dehydrogenase subunit A: BJG93_25170, BJG93_23420, BJG93_19840; nicotinate dehydrogenase subunit B: BJG93_23425, BJG93_19845, BJG93_25165.
- Maleic acid <=> Fumarate (R01087, EC 5.2.1.1). Catalysed by maleate isomerase: eutA (BJG93_22520), BJG93_20140, BJG93_29590.
- Succinate semialdehyde => Succinate. Succinate semialdehyde + NAD+ + H2O <=> Succinate + NADH + H+ (R00713, EC 1.2.1.16). Catalysed by succinate-semialdehyde dehydrogenase / glutarate-semialdehyde dehydrogenase: BJG93_28835, gabD (BJG93_31330), BJG93_27640, BJG93_04240.
- Succinate semialdehyde => Succinate. Succinate semialdehyde + NADP+ + H2O <=> Succinate + NADPH + H+ (R00714, EC 1.2.1.16, 1.2.1.79). Catalysed by succinate-semialdehyde dehydrogenase / glutarate-semialdehyde dehydrogenase: BJG93_28835, gabD, BJG93_27640, BJG93_04240.
- 6-Hydroxynicotinate => 6-Oxo-1,4,5,6-tetrahydronicotinate. 6-Hydroxynicotinate + Reduced ferredoxin <=> 6-Oxo-1,4,5,6-tetrahydronicotinate + Oxidized ferredoxin (R03164, EC 1.3.7.1). Catalysed by 6-hydroxynicotinate reductase: BJG93_23380.
- 6-Oxo-1,4,5,6-tetrahydronicotinate => 2-Formylglutarate. 6-Oxo-1,4,5,6-tetrahydronicotinate + 2 H2O <=> 2-Formylglutarate + Ammonia (R07984, EC 3.5.2.18). Catalysed by enamidase: BJG93_23415.
- Nicotinate D-ribonucleotide <=> Nicotinate. Nicotinate D-ribonucleotide + Diphosphate + ADP + Orthophosphate <=> Nicotinate + 5-Phospho-alpha-D-ribose 1-diphosphate + ATP + H2O + H+ (R01724, EC 6.3.4.21). Catalysed by nicotinate phosphoribosyltransferase: pncB (BJG93_01520).
- Nicotinate D-ribonucleotide => Nicotinate D-ribonucleoside. Nicotinate D-ribonucleotide + H2O <=> Nicotinate D-ribonucleoside + Orthophosphate (R03346, EC 3.1.3.5). Catalysed by 5'-nucleotidase: BJG93_10830, BJG93_00635; 5'/3'-nucleotidase: surE (BJG93_05815), surE (BJG93_26390).
- Nicotinamide D-ribonucleotide <=> NAD+. ATP + Nicotinamide D-ribonucleotide <=> Diphosphate + NAD+ (R00137, EC 2.7.7.18). Catalysed by nicotinate-nucleotide adenylyltransferase: BJG93_08105.
- NAD+ => NADP+. ATP + NAD+ <=> ADP + NADP+ (R00104, EC 2.7.1.23). Catalysed by NAD+ kinase: BJG93_10400.
- NAD+ <=> NADP+. NADPH + NAD+ + H+ <=> NADP+ + NADH + H+ (R13176, EC 7.1.1.1). Catalysed by proton-translocating NAD(P)+ transhydrogenase subunit alpha: BJG93_10590, BJG93_10595, BJG93_29380, BJG93_29385; proton-translocating NAD(P)+ transhydrogenase subunit beta: BJG93_10585, BJG93_29390, BJG93_18730.
- Nicotinamide D-ribonucleotide <=> Nicotinamide. Nicotinamide D-ribonucleotide + Diphosphate <=> Nicotinamide + 5-Phospho-alpha-D-ribose 1-diphosphate (R01271, EC 2.4.2.12). Catalysed by nicotinamide phosphoribosyltransferase: BJG93_26160.
- Nicotinamide D-ribonucleotide => Nicotinate D-ribonucleotide. Nicotinamide D-ribonucleotide + H2O <=> Nicotinate D-ribonucleotide + Ammonia (R02322, EC 3.5.1.42). Catalysed by nicotinamide-nucleotide amidase: BJG93_15330, BJG93_30720.
- Nicotinamide D-ribonucleotide => Nicotinamide-beta-riboside. Nicotinamide D-ribonucleotide + H2O <=> Nicotinamide-beta-riboside + Orthophosphate (R02323, EC 3.1.3.5). Catalysed by 5'-nucleotidase: BJG93_10830, BJG93_00635; 5'/3'-nucleotidase: surE.

Modules complete in this genome:
- NAD biosynthesis, aspartate => quinolinate => NAD (M00115)
